A KEGG organism pathway
Organism: Streptomyces rutgersensis (Prokaryotes > Bacteria > Actinomycetota > Streptomyces)
Genes are placed on KEGG's reference pathway by orthology. The organism may not use every step.

## Genes
- secY (F0345_10690): preprotein translocase subunit SecY [K03076]
- secE (F0345_10905): preprotein translocase subunit SecE [K03073]
- secG (F0345_05500): preprotein translocase subunit SecG [K03075]
- secD (F0345_03595): protein translocase subunit SecD [K03072]
- secF (F0345_03590): protein translocase subunit SecF [K03074]
- secD (F0345_25645): protein translocase subunit SecD [K12257]
- yajC (F0345_03600): preprotein translocase subunit YajC [K03210]
- yidC (F0345_14160): membrane protein insertase YidC [K03217]
- yidC (F0345_19365): membrane protein insertase YidC [K03217]
- secA (F0345_18790): preprotein translocase subunit SecA [K03070; EC 7.4.2.8]
- F0345_21895: signal recognition particle protein [K03106; EC 3.6.5.4]
- ffs (F0345_14880): signal recognition particle sRNA small type [K01983]
- ftsY (F0345_21865): signal recognition particle-docking protein FtsY [K03110]
- F0345_06340: ArsA family ATPase [K01551; EC 7.3.2.7, 7.3.-.-]
- tatA (F0345_04250): twin-arginine translocase TatA/TatE family subunit [K03116]
- F0345_11560: Sec-independent protein secretion pathway component [K03116]
- tatA (F0345_12460): twin-arginine translocase TatA/TatE family subunit [K03116]
- F0345_19820: Sec-independent protein translocase TatB [K03117]
- tatC (F0345_04245): twin-arginine translocase subunit TatC [K03118]
- lepB (F0345_01495): signal peptidase I [K03100; EC 3.4.21.89]
- lepB (F0345_21940): signal peptidase I [K03100; EC 3.4.21.89]
- lepB (F0345_21950): signal peptidase I [K03100; EC 3.4.21.89]
- lepB (F0345_21955): signal peptidase I [K03100; EC 3.4.21.89]
- F0345_06070: signal peptidase II [K03101; EC 3.4.23.36]

Name of this pathway: Protein export - Streptomyces rutgersensis
KEGG pathway srug03060
Class: Genetic Information Processing > Folding, sorting and degradation

The protein export is the active transport of proteins from the cytoplasm to the exterior of the cell, or to the periplasmic compartment in Gram-negative bacteria. The sec dependent pathway is the general protein export system that transports newly synthesized proteins into or across the cell membrane. The translocation channel is formed from a conserved trimeric membrane protein complex, called the Sec61/SecY complex. The twin-arginine translocation (Tat) pathway is another protein transport system that transports folded proteins in bacteria, archaea, and chloroplasts. Many Tat systems comprise three functionally different membrane proteins, TatA, TatB, and TatC, but TatA and TatE seem to have overlapping functions, with TatA having by far the more important role.
